Pathway: Folate transport and metabolism - Cohnella abietis
KEGG pathway cohn04981
Organism: Cohnella abietis (Prokaryotes > Bacteria > Bacilli > Cohnella)
Derived from the reference map by orthology, which does not show that the pathway is active here.
Class: Organismal Systems > Digestive system

Genes
  KCTCHS21_12340: hypothetical protein [K01934; EC 6.3.3.2]
  KCTCHS21_30880: dihydrofolate reductase [K00287; EC 1.5.1.3]
  glyA (KCTCHS21_56350): serine hydroxymethyltransferase [K00600; EC 2.1.2.1]
  thyA (KCTCHS21_30870): thymidylate synthase [K00560; EC 2.1.1.45]
  metH (KCTCHS21_30590): methionine synthase [K00548; EC 2.1.1.13]
